One subsystem of AGORA2 Aliivibrio fischeri MJ11, a genome-scale metabolic model of Aliivibrio fischeri MJ11, version 2.01: 23 reactions and 20 genes.

1. Carbamoyl-Phosphate Synthase (Glutamine-Hydrolysing), EC 6.3.5.5
   2 ATP + L-glutamine + H2O + Bicarbonate -> 2 ADP + Carbamoyl phosphate + L-glutamate + 2 H+ + phosphate  (cytosol)
   Genes: Aliivibrio_fischeri_MJ11__.RAST.CDS.461 and Aliivibrio_fischeri_MJ11__.RAST.CDS.462

2. aspartate carbamoyltransferase, EC 2.1.3.2
   L-aspartate + Carbamoyl phosphate -> N-Carbamoyl-L-aspartate + H+ + phosphate  (cytosol)
   Genes: Aliivibrio_fischeri_MJ11__.RAST.CDS.394 or Aliivibrio_fischeri_MJ11__.RAST.CDS.393

3. Dihydroorotase, EC 3.5.2.3
   (S)-dihydroorotate + H2O <-> N-Carbamoyl-L-aspartate + H+  (cytosol)
   Genes: Aliivibrio_fischeri_MJ11__.RAST.CDS.3055

4. CTP Synthase (Glutamine), EC 6.3.4.2
   ATP + L-glutamine + H2O + UTP -> ADP + CTP + L-glutamate + 2 H+ + phosphate  (cytosol)
   Genes: Aliivibrio_fischeri_MJ11__.RAST.CDS.2121

5. dihydoorotic acid dehydrogenase (quinone8), EC 1.3.5.2
   (S)-dihydroorotate + Ubiquinone-8 -> Orotate + Ubiquinol-8  (cytosol)
   Genes: Aliivibrio_fischeri_MJ11__.RAST.CDS.1321

6. Orotidine-5-phosphate pyrophosphate phosphoribosyltransferase, EC 2.4.2.10
   Orotate + 5-Phospho-alpha-D-ribose 1-diphosphate -> Orotidine 5-phosphate + Diphosphate  (cytosol)
   Genes: Aliivibrio_fischeri_MJ11__.RAST.CDS.110

7. Orotidine-5-Phosphate Decarboxylase, EC 4.1.1.23
   H+ + Orotidine 5-phosphate -> CO2 + UMP  (cytosol)
   Genes: Aliivibrio_fischeri_MJ11__.RAST.CDS.1821

8. dihydroorotic acid (menaquinone-8), EC 1.3.5.2
   (S)-dihydroorotate + Menaquinone 8 -> Menaquinol 8 + Orotate  (cytosol)
   Genes: Aliivibrio_fischeri_MJ11__.RAST.CDS.1321

9. Uridine Kinase (ATP:Uridine), EC 2.7.1.213, 2.7.1.48
   ATP + Uridine -> ADP + H+ + UMP  (cytosol)
   Genes: Aliivibrio_fischeri_MJ11__.RAST.CDS.1818

10. cytidine kinase (dCTP:Cytidine), EC 2.7.1.48
   Cytidine + dCTP -> CMP + dCDP + H+  (cytosol)
   Genes: Aliivibrio_fischeri_MJ11__.RAST.CDS.1818

11. cytidine kinase (dUTP:Cytidine), EC 2.7.1.48
   Cytidine + dUTP -> CMP + dUDP + H+  (cytosol)
   Genes: Aliivibrio_fischeri_MJ11__.RAST.CDS.1818

12. cytidine kinase (dATP:Cytidine), EC 2.7.1.48
   Cytidine + dATP -> CMP + dADP + H+  (cytosol)
   Genes: Aliivibrio_fischeri_MJ11__.RAST.CDS.1818

13. cytidine kinase (dGTP:Cytidine), EC 2.7.1.48
   Cytidine + dGTP -> CMP + dGDP + H+  (cytosol)
   Genes: Aliivibrio_fischeri_MJ11__.RAST.CDS.1818

14. cytidine kinase (dTTP:Cytidine), EC 2.7.1.48
   Cytidine + dTTP -> CMP + dTDP + H+  (cytosol)
   Genes: Aliivibrio_fischeri_MJ11__.RAST.CDS.1818

15. uridine kinase (GTP:Uridine), EC 2.7.1.48
   GTP + Uridine -> GDP + H+ + UMP  (cytosol)
   Genes: Aliivibrio_fischeri_MJ11__.RAST.CDS.1818

16. uridine kinase (ITP:Uridine), EC 2.7.1.48
   ITP(3-) + Uridine -> H+ + IDP(3-) + UMP  (cytosol)
   Genes: Aliivibrio_fischeri_MJ11__.RAST.CDS.1818

17. uridine kinase (UTP:Uridine), EC 2.7.1.48
   Uridine + UTP -> H+ + UDP + UMP  (cytosol)
   Genes: Aliivibrio_fischeri_MJ11__.RAST.CDS.1818

18. uridine kinase (dCTP:Uridine), EC 2.7.1.48
   dCTP + Uridine -> dCDP + H+ + UMP  (cytosol)
   Genes: Aliivibrio_fischeri_MJ11__.RAST.CDS.1818

19. uridine kinase (dUTP:Uridine), EC 2.7.1.48
   dUTP + Uridine -> dUDP + H+ + UMP  (cytosol)
   Genes: Aliivibrio_fischeri_MJ11__.RAST.CDS.1818

20. uridine kinase (dATP:Uridine), EC 2.7.1.48
   dATP + Uridine -> dADP + H+ + UMP  (cytosol)
   Genes: Aliivibrio_fischeri_MJ11__.RAST.CDS.1818

21. uridine kinase (dGTP:Uridine), EC 2.7.1.48
   dGTP + Uridine -> dGDP + H+ + UMP  (cytosol)
   Genes: Aliivibrio_fischeri_MJ11__.RAST.CDS.1818

22. uridine kinase (dTTP:Uridine), EC 2.7.1.48
   dTTP + Uridine -> dTDP + H+ + UMP  (cytosol)
   Genes: Aliivibrio_fischeri_MJ11__.RAST.CDS.1818

23. yUMP synthetase, EC 4.2.1.70
   alpha-D-Ribose 5-phosphate + uracil <-> H2O + Pseudouridine 5-phosphate  (cytosol)
   Genes: (Aliivibrio_fischeri_MJ11__.RAST.CDS.1758 and Aliivibrio_fischeri_MJ11__.RAST.CDS.476) or (Aliivibrio_fischeri_MJ11__.RAST.CDS.1841 and Aliivibrio_fischeri_MJ11__.RAST.CDS.1813 and Aliivibrio_fischeri_MJ11__.RAST.CDS.874 and Aliivibrio_fischeri_MJ11__.RAST.CDS.555 and (Aliivibrio_fischeri_MJ11__.RAST.CDS.3129 or Aliivibrio_fischeri_MJ11__.RAST.CDS.3128 or Aliivibrio_fischeri_MJ11__.RAST.CDS.260) and Aliivibrio_fischeri_MJ11__.RAST.CDS.1079)

Subsystem: Pyrimidine synthesis